One subsystem of EMBL GEMs Paracoccus saliphilus DSM 18447, a genome-scale metabolic model of Paracoccus saliphilus DSM 18447: 4 reactions and 4 genes.
The model file names no subsystems; reactions are grouped by the subsystem or pathway that their identifiers have in BiGG, VMH, KEGG or MetaCyc, so a group may be only a fragment of its pathway.

1. Glycine C acetyltransferase  irreversible, EC 2.3.1.37
   L-2-Amino-3-oxobutanoate + CoA -> Acetyl-CoA + Glycine  (cytosol)
   Genes: WP_076526755.1

2. HSDx, EC 1.1.1.3
   L-Homoserine + NAD+ <-> L-Aspartate 4-semialdehyde + H+ + NADH  (cytosol)
   Genes: WP_076523406.1

3. L-allo-Threonine Aldolase, EC 4.1.2.5
   L-Allo-threonine -> Acetaldehyde + Glycine  (cytosol)
   Genes: WP_076524161.1 or WP_076525078.1

4. Threonine aldolase, EC 4.1.2.5
   L-Threonine -> Acetaldehyde + Glycine  (cytosol)
   Genes: WP_076524161.1 or WP_076525078.1

Genes: WP_076526755.1, WP_076523406.1, WP_076524161.1, WP_076525078.1

Subsystem: Glycine, serine, alanine, and threonine metabolism